Organism: Vaccinium macrocarpon
Source: MapMan bin assignment (PLAZA 5.0)

Genes assigned to this bin (4):
vmacro07716, vmacro11179, vmacro07717, vmacro07596

MapMan bin: Solute transport > carrier-mediated transport > DMT superfamily > NST-TPT group > nucleotide sugar transporter (UTR7)
Identifier: 24.2.1.1.8
Parent bin: Solute transport > carrier-mediated transport > DMT superfamily > NST-TPT group
